A KEGG organism pathway
Organism: Sutcliffiella horikoshii (Prokaryotes > Bacteria > Bacilli > Sutcliffiella)
Projected from a reference pathway through KEGG orthologs, so not all of it need apply to this organism.

[Reactions]
Crotonoyl-CoA => (S)-3-Hydroxybutanoyl-CoA. (S)-3-Hydroxybutanoyl-CoA <=> Crotonoyl-CoA + H2O (R03026, EC 4.2.1.17). Catalysed by enoyl-CoA hydratase: B4U37_11785.
Benzamide => Benzoate. Benzamide + H2O <=> Benzoate + Ammonia (R05590, EC 3.5.1.4). Catalysed by amidase: B4U37_04125, B4U37_05065.
3-Hydroxy-5-oxohexanoate => 3-Hydroxy-5-oxohexanoyl-CoA. 3-Hydroxy-5-oxohexanoate + Acetyl-CoA <=> 3-Hydroxy-5-oxohexanoyl-CoA + Acetate (R07832, EC 2.8.3.8). Catalysed by acetate CoA/acetoacetate CoA-transferase alpha subunit: B4U37_11950; acetate CoA/acetoacetate CoA-transferase beta subunit: B4U37_11945.

Name of this pathway: Aminobenzoate degradation - Sutcliffiella horikoshii
KEGG pathway bhk00627
Class: Metabolism > Xenobiotics biodegradation and metabolism
